# Mannheimia haemolytica 1329

Carbohydrate-active enzymes of this genome, by CAZy family (locus or protein name [GenBank protein]).
Taxonomy ID: 75985
Lineage: cellular organisms; Bacteria; Pseudomonadati; Pseudomonadota; Gammaproteobacteria; Pasteurellales; Pasteurellaceae; Mannheimia
Glycoside Hydrolases (GH) in 23 proteins; GlycosylTransferases (GT) in 35 proteins; Carbohydrate Esterases (CE) in 2 proteins; Carbohydrate-Binding Modules (CBM) in 6 proteins

GH3
  BG543_03770 [QEA86024.1]
GH13
  BG543_08555 (MalS) [QEA86901.1]
GH19
  BG543_07500 [QEA86711.1]
  BG543_08200 [QEA86838.1]
GH23
  BG543_06705 [QEA86562.1]
  BG543_00675 [QEA85473.1]
  BG543_11680 [QEA87467.1]
GH24
  BG543_07140 [QEA86643.1]
GH29
  BG543_01125 [QEA85549.1]
GH32
  BG543_01845 [QEA85680.1]
GH33
  BG543_05960 [QEA86426.1]
GH58
  BG543_07340 [QEA86680.1]
  BG543_03700 [QEA86013.1]
  BG543_07080 [QEA86631.1]
GH77
  BG543_02950 [QEA85871.1]
  BG543_08540 [QEA86898.1]
GH102
  BG543_05085 [QEA86266.1]
GH103
  BG543_06665 [QEA86555.1]
GH108
  BG543_03560 [QEA85985.1]
GHnc
  BG543_05290 [QEA86300.1]
  BG543_12400 [QEA87595.1]
GT2
  BG543_05050 [QEA86260.1]
  BG543_09185 [QEA87018.1]
  BG543_09180 [QEA87017.1]
  BG543_12440 [QEA87602.1]
GT5
  BG543_04790 [QEA87834.1]
GT8
  BG543_01410 [QEA85600.1]
GT9
  BG543_11385 [QEA87417.1]
  BG543_11380 [QEA87416.1]
  BG543_05055 [QEA86261.1]
  BG543_08775 [QEA86943.1]
  BG543_04075 [QEA86083.1]
GT19
  BG543_13465 [QEA87769.1]
GT25
  BG543_09170 [QEA87015.1]
  BG543_03885 [QEA86047.1]
GT26
  BG543_12485 [QEA87603.1]
GT28
  BG543_11050 [QEA87357.1]
GT30
  BG543_09345 [QEA87049.1]
GT32
  BG543_01200 [QEA85564.1]
GT35
  BG543_04795 [QEA86215.1]
  BG543_08545 [QEA86899.1]
GT38
  BG543_13600 [QEA87789.1]
GT41
  BG543_12605 [QEA87625.1]
GT51
  BG543_10670 [QEA87287.1]
  BG543_07700 [QEA86745.1]
  BG543_08915 [QEA86969.1]
GT52
  BG543_09165 [QEA87014.1]
GT56
  BG543_12495 [QEA87605.1]
GT107+GT107
  BG543_13585 [QEA87786.1]
GT119
  BG543_13175 [QEA87726.1]
  BG543_11045 [QEA87356.1]
GT120
  BG543_12490 [QEA87604.1]
GT121
  BG543_01925 (fragment) [QEA85694.1]
GT129
  BG543_09175 [QEA87016.1]
GTnc
  BG543_04070 [QEA86082.1]
  BG543_01900 (fragment) [QEA85691.1]
CE9
  BG543_02185 [QEA85746.1]
CE11
  BG543_11080 [QEA87363.1]
CBM48+GH13
  BG543_04775 [QEA86212.1]
  BG543_04780 [QEA86213.1]
CBM50
  BG543_11650 [QEA87464.1]
  BG543_11270 [QEA87394.1]
  BG543_11280 [QEA87396.1]
  BG543_09365 [QEA87053.1]